# Nucleotide excision repair - Oenococcus sp. UCMA 16435
KEGG pathway oen03420
Organism: Oenococcus sp. UCMA 16435 (Prokaryotes > Bacteria > Bacilli > Oenococcus)
Genes are placed on KEGG's reference pathway by orthology. The organism may not use every step.
Class: Genetic Information Processing > Replication and repair

Genes
mfd (DSM07_06410): transcription-repair coupling factor [K03723; EC 5.6.2.4]
uvrA (DSM07_07230): excinuclease ABC subunit UvrA [K03701]
uvrB (DSM07_07225): excinuclease ABC subunit UvrB [K03702]
uvrC (DSM07_00295): excinuclease ABC subunit UvrC [K03703]
DSM07_03015: AAA family ATPase [K03657; EC 5.6.2.4]
pcrA (DSM07_07635): DNA helicase PcrA [K03657; EC 5.6.2.4]
polA (DSM07_02560): DNA polymerase I [K02335; EC 2.7.7.7]
ligA (DSM07_07640): NAD-dependent DNA ligase LigA [K01972; EC 6.5.1.2]
